PHAs Metabolism in Paracoccus aminovorans HPD 2
Subsystem of EMBL GEMs Paracoccus aminovorans HPD 2, a genome-scale metabolic model of Paracoccus aminovorans HPD 2. It holds 20 reactions and 2 genes.
The model file names no subsystems; reactions are grouped by the subsystem or pathway that their identifiers have in BiGG, VMH, KEGG or MetaCyc, so a group may be only a fragment of its pathway.

- (R)-3-Hydroxytetradecanoyl-[acyl-carrier protein] + CoA <-> Acyl carrier protein + (R)-3-hydroxytetradecanoyl-coa in the cytosol. 3 Hydroxyacyl ACPCoA Transacylase, no gene assigned.
- (R)-3-Hydroxyhexanoyl-[acyl-carrier protein] + CoA <-> Acyl carrier protein + (R)-Hydroxyhexanoyl-CoA in the cytosol. 3 Hydroxyacyl ACPCoA Transacylase, no gene assigned.
- (R)-3-Hydroxyoctanoyl-[acyl-carrier protein] + CoA <-> Acyl carrier protein + (R)-Hydroxyoctanoyl-CoA in the cytosol. 3 Hydroxyacyl ACPCoA Transacylase, no gene assigned.
- (R)-Hydroxyoctanoyl-CoA + Medium-chain length Polyhydroxyalkanoate growing. -> CoA + C8:0-Medium-chain length Polyhydroxyalkanoate. in the cytosol. PHAPC80, encoded by WP_082724927.1.
- CoA + C8:0-Medium-chain length Polyhydroxyalkanoate. -> (R)-Hydroxyoctanoyl-CoA + Medium-chain length Polyhydroxyalkanoate growing. in the cytosol. DPHAPC80, no gene assigned.
- 3-Oxooctanoyl-CoA + H+ + NADPH <-> NADP+ + (R)-Hydroxyoctanoyl-CoA in the cytosol. 3R  3 Hydroxyacyl CoANADP oxidoreductase (EC 1.1.1.36), encoded by WP_062560292.1.
- (R)-Hydroxydecanoyl-CoA + Medium-chain length Polyhydroxyalkanoate growing. -> CoA + C10:0-Medium-chain length Polyhydroxyalkanoate. in the cytosol. PHAPC100, encoded by WP_082724927.1.
- CoA + C10:0-Medium-chain length Polyhydroxyalkanoate. -> (R)-Hydroxydecanoyl-CoA + Medium-chain length Polyhydroxyalkanoate growing. in the cytosol. DPHAPC100, no gene assigned.
- (R)-3-Hydroxydodecanoyl-CoA + Medium-chain length Polyhydroxyalkanoate growing. -> CoA + C12:0-Medium-chain length Polyhydroxyalkanoate. in the cytosol. PHAPC120, encoded by WP_082724927.1.
- CoA + C12:0-Medium-chain length Polyhydroxyalkanoate. -> (R)-3-Hydroxydodecanoyl-CoA + Medium-chain length Polyhydroxyalkanoate growing. in the cytosol. DPHAPC120, no gene assigned.
- (R)-Hydroxydodecanoyl-5-en-CoA + Medium-chain length Polyhydroxyalkanoate growing. -> CoA + C12:1-Medium-chain length Polyhydroxyalkanoate. in the cytosol. PHAPC121, encoded by WP_082724927.1.
- CoA + C12:1-Medium-chain length Polyhydroxyalkanoate. -> (R)-Hydroxydodecanoyl-5-en-CoA + Medium-chain length Polyhydroxyalkanoate growing. in the cytosol. DPHAPC121, no gene assigned.
- (R)-3-hydroxytetradecanoyl-coa + Medium-chain length Polyhydroxyalkanoate growing. -> CoA + C14:0-Medium-chain length Polyhydroxyalkanoate. in the cytosol. PHAPC140, encoded by WP_082724927.1.
- CoA + C14:0-Medium-chain length Polyhydroxyalkanoate. -> (R)-3-hydroxytetradecanoyl-coa + Medium-chain length Polyhydroxyalkanoate growing. in the cytosol. DPHAPC140, no gene assigned.
- 3-Oxotetradecanoyl-CoA + H+ + NADPH <-> NADP+ + (R)-3-hydroxytetradecanoyl-coa in the cytosol. 3R  3 Hydroxyacyl CoANADP oxidoreductase (EC 1.1.1.36), encoded by WP_062560292.1.
- (R)-3-hydroxy-cis-myristol-7-eoyl-CoA + Medium-chain length Polyhydroxyalkanoate growing. -> CoA + C14:1-Medium-chain length Polyhydroxyalkanoate. in the cytosol. PHAPC141, encoded by WP_082724927.1.
- CoA + C14:1-Medium-chain length Polyhydroxyalkanoate. -> (R)-3-hydroxy-cis-myristol-7-eoyl-CoA + Medium-chain length Polyhydroxyalkanoate growing. in the cytosol. DPHAPC141, no gene assigned.
- (R)-Hydroxyhexanoyl-CoA + Medium-chain length Polyhydroxyalkanoate growing. -> CoA + C6:0-Medium-chain length Polyhydroxyalkanoate in the cytosol. PHAPC60, encoded by WP_082724927.1.
- CoA + C6:0-Medium-chain length Polyhydroxyalkanoate -> (R)-Hydroxyhexanoyl-CoA + Medium-chain length Polyhydroxyalkanoate growing. in the cytosol. DPHAPC60, no gene assigned.
- 3-Oxohexanoyl-CoA + H+ + NADPH <-> NADP+ + (R)-Hydroxyhexanoyl-CoA in the cytosol. 3R  3 Hydroxyacyl CoANADP oxidoreductase (EC 1.1.1.36), encoded by WP_062560292.1.